A KEGG organism pathway
Organism: Sediminicoccus rosea (Prokaryotes > Bacteria > Alphaproteobacteria > Sediminicoccus)
Projected from a reference pathway through KEGG orthologs, so not all of it need apply to this organism.

## Interactions and regulation (reference wiring, genes placed by orthology)
LHU95_09155 [crp] induces expression of LHU95_13775 [zur].

## Genes
hfq (LHU95_14390): RNA chaperone Hfq [K03666]
trpE (LHU95_13550): anthranilate synthase component I [K01657; EC 4.1.3.27]
LHU95_13560: aminodeoxychorismate/anthranilate synthase component II [K01658; EC 4.1.3.27]
LHU95_03640: 3-deoxy-7-phosphoheptulonate synthase class II [K01626; EC 2.5.1.54]
LHU95_05550: PhzF family phenazine biosynthesis protein [K06998; EC 5.3.3.17]
LHU95_10330: PhzF family phenazine biosynthesis protein [K06998; EC 5.3.3.17]
LHU95_09360: response regulator [K07667]
LHU95_01790: extracellular solute-binding protein [K02055]
LHU95_06020: hypothetical protein [K02055]
LHU95_06220: hypothetical protein [K02055]
LHU95_07870: hypothetical protein [K02055]
LHU95_07880: hypothetical protein [K02055]
LHU95_08235: ABC transporter substrate-binding protein [K02055]
LHU95_08820: ABC transporter substrate-binding protein [K02055]
LHU95_12725: extracellular solute-binding protein [K02055]
LHU95_18925: extracellular solute-binding protein [K02055]
LHU95_21320: ABC transporter substrate-binding protein [K02055]
LHU95_22030: extracellular solute-binding protein [K02055]
LHU95_22795: extracellular solute-binding protein [K02055]
LHU95_01765: ABC transporter permease [K02053]
LHU95_08225: ABC transporter permease [K02053]
LHU95_08805: ABC transporter permease [K02053]
LHU95_12715: ABC transporter permease [K02053]
LHU95_15830: ABC transporter permease [K02053]
LHU95_18935: ABC transporter permease [K02053]
LHU95_21335: ABC transporter permease [K02053]
LHU95_01770: ABC transporter permease [K02054]
LHU95_08230: ABC transporter permease [K02054]
LHU95_12720: ABC transporter permease [K02054]
LHU95_22020: ABC transporter permease [K02054]
LHU95_01775: ABC transporter ATP-binding protein [K02052]
LHU95_08220: ABC transporter ATP-binding protein [K02052]
LHU95_08815: ABC transporter ATP-binding protein [K02052]
LHU95_12730: ABC transporter ATP-binding protein [K02052]
LHU95_15835: ABC transporter ATP-binding protein [K02052]
LHU95_18940: ABC transporter ATP-binding protein [K02052]
LHU95_21325: ABC transporter ATP-binding protein [K02052]
LHU95_07175: ABC transporter substrate-binding protein [K01999]
LHU95_08670: ABC transporter substrate-binding protein [K01999]
LHU95_11200: ABC transporter substrate-binding protein [K01999]
LHU95_11470: ABC transporter substrate-binding protein [K01999]
LHU95_14630: ABC transporter substrate-binding protein [K01999]
LHU95_16875: ABC transporter substrate-binding protein [K01999]
LHU95_19540: ABC transporter substrate-binding protein [K01999]
LHU95_21460: ABC transporter substrate-binding protein [K01999]
LHU95_21465: ABC transporter substrate-binding protein [K01999]
LHU95_21470: ABC transporter substrate-binding protein [K01999]
LHU95_21475: ABC transporter substrate-binding protein [K01999]
LHU95_08690: branched-chain amino acid ABC transporter permease [K01997]
LHU95_11190: branched-chain amino acid ABC transporter permease [K01997]
LHU95_14635: branched-chain amino acid ABC transporter permease [K01997]
LHU95_16885: branched-chain amino acid ABC transporter permease [K01997]
LHU95_19535: branched-chain amino acid ABC transporter permease [K01997]
LHU95_21480: branched-chain amino acid ABC transporter permease [K01997]
LHU95_08685: branched-chain amino acid ABC transporter permease [K01998]
LHU95_11195: branched-chain amino acid ABC transporter permease [K01998]
LHU95_14640: branched-chain amino acid ABC transporter permease [K01998]
LHU95_16880: branched-chain amino acid ABC transporter permease [K01998]
LHU95_19530: branched-chain amino acid ABC transporter ATP-binding protein/permease [K01995]
LHU95_21485: branched-chain amino acid ABC transporter permease [K01998]
LHU95_08680: ABC transporter ATP-binding protein [K01995]
LHU95_11180: ABC transporter ATP-binding protein [K01995]
LHU95_14645: ABC transporter ATP-binding protein [K01995]
LHU95_16895: ABC transporter ATP-binding protein [K01995]
LHU95_21450: ABC transporter ATP-binding protein [K01995]
LHU95_08675: ABC transporter ATP-binding protein [K01996]
LHU95_11205: ABC transporter ATP-binding protein [K01996]
LHU95_14650: ABC transporter ATP-binding protein [K01996]
LHU95_16890: ABC transporter ATP-binding protein [K01996]
LHU95_19525: ABC transporter ATP-binding protein [K01996]
LHU95_21455: ABC transporter ATP-binding protein [K01996]
LHU95_03450: AMP-binding protein [K01897; EC 6.2.1.3]
LHU95_11185: AMP-binding protein [K01897; EC 6.2.1.3]
LHU95_09155: Crp/Fnr family transcriptional regulator [K10914]
LHU95_13775: transcriptional repressor [K09823]
ribA (LHU95_20805): GTP cyclohydrolase II [K01497; EC 3.5.4.25]
ribD (LHU95_20945): bifunctional diaminohydroxyphosphoribosylaminopyrimidine deaminase/5-amino-6-(5-phosphoribosylamino)uracil reductase RibD [K11752; EC 3.5.4.26, 1.1.1.193]
LHU95_21170: efflux transporter outer membrane subunit [K18139]
LHU95_12265: dipeptide ABC transporter ATP-binding protein [K10823]
LHU95_00425: ABC transporter substrate-binding protein [K02035]
LHU95_01110: ABC transporter substrate-binding protein [K02035]
LHU95_01545: ABC transporter substrate-binding protein [K02035]
LHU95_02665: ABC transporter substrate-binding protein [K02035]
LHU95_03805: ABC transporter substrate-binding protein [K02035]
LHU95_04100: ABC transporter substrate-binding protein [K02035]
LHU95_04300: ABC transporter substrate-binding protein [K02035]
LHU95_04390: ABC transporter substrate-binding protein [K02035]
LHU95_05510: peptide ABC transporter substrate-binding protein [K02035]
LHU95_05515: peptide ABC transporter substrate-binding protein [K02035]
LHU95_07895: ABC transporter substrate-binding protein [K02035]
LHU95_08205: ABC transporter substrate-binding protein [K02035]
LHU95_08270: ABC transporter substrate-binding protein [K02035]
LHU95_08655: ABC transporter substrate-binding protein [K02035]
LHU95_10005: ABC transporter substrate-binding protein [K02035]
LHU95_10010: ABC transporter substrate-binding protein [K02035]
LHU95_10015: ABC transporter substrate-binding protein [K02035]
LHU95_10020: ABC transporter substrate-binding protein [K02035]
LHU95_10380: ABC transporter substrate-binding protein [K02035]
LHU95_10720: ABC transporter substrate-binding protein [K02035]
LHU95_10740: ABC transporter substrate-binding protein [K02035]
LHU95_10950: peptide ABC transporter substrate-binding protein [K02035]
LHU95_12245: ABC transporter substrate-binding protein [K02035]
LHU95_13240: ABC transporter substrate-binding protein [K02035]
LHU95_14040: ABC transporter substrate-binding protein [K02035]
LHU95_15155: ABC transporter substrate-binding protein [K02035]
LHU95_15385: ABC transporter substrate-binding protein [K02035]
LHU95_15515: ABC transporter substrate-binding protein [K02035]
LHU95_15690: ABC transporter substrate-binding protein [K02035]
LHU95_16035: ABC transporter substrate-binding protein [K02035]
LHU95_16050: ABC transporter substrate-binding protein [K02035]
LHU95_16475: ABC transporter substrate-binding protein [K02035]
LHU95_16935: ABC transporter substrate-binding protein [K02035]
LHU95_19550: peptide ABC transporter substrate-binding protein [K02035]
LHU95_21295: ABC transporter substrate-binding protein [K02035]
LHU95_21530: ABC transporter substrate-binding protein [K02035]
LHU95_21715: ABC transporter substrate-binding protein [K02035]
LHU95_22130: ABC transporter substrate-binding protein [K02035]
LHU95_23240: ABC transporter substrate-binding protein [K02035]
LHU95_02670: ABC transporter permease [K02033]
LHU95_03810: ABC transporter permease [K02033]
LHU95_05520: ABC transporter permease [K02033]
LHU95_07900: ABC transporter permease [K02033]
LHU95_10025: ABC transporter permease [K02033]
LHU95_10715: ABC transporter permease [K02033]
LHU95_10960: ABC transporter permease [K02033]
LHU95_12235: ABC transporter permease [K02033]
LHU95_15150: ABC transporter permease [K02033]
LHU95_15510: ABC transporter permease [K02033]
LHU95_15685: ABC transporter permease [K02033]
LHU95_19560: ABC transporter permease [K02033]
LHU95_21535: ABC transporter permease [K02033]
LHU95_02675: ABC transporter permease [K02034]
LHU95_03815: ABC transporter permease [K02034]
LHU95_05525: ABC transporter permease [K02034]
LHU95_07905: ABC transporter permease [K02034]
LHU95_10030: ABC transporter permease [K02034]
LHU95_10710: ABC transporter permease [K02034]
LHU95_10965: ABC transporter permease [K02034]
LHU95_12240: ABC transporter permease [K02034]
LHU95_15145: ABC transporter permease [K02034]
LHU95_15505: ABC transporter permease [K02034]
LHU95_15680: ABC transporter permease [K02034]
LHU95_19555: ABC transporter permease [K02034]
LHU95_21540: ABC transporter permease [K02034]
LHU95_02680: ABC transporter ATP-binding protein [K02031]
LHU95_05530: ABC transporter ATP-binding protein [K02031]
LHU95_06565: ABC transporter ATP-binding protein [K02031]
LHU95_07910: ABC transporter ATP-binding protein [K02031]
LHU95_10035: ABC transporter ATP-binding protein [K02031]
LHU95_10705: ABC transporter ATP-binding protein [K02031]
LHU95_12260: ABC transporter ATP-binding protein [K02031]
LHU95_15140: ABC transporter ATP-binding protein [K02031]
LHU95_15675: ABC transporter ATP-binding protein [K02031]
LHU95_19570: ABC transporter ATP-binding protein [K02031]
LHU95_21520: ABC transporter ATP-binding protein [K02031]
LHU95_02685: ATP-binding cassette domain-containing protein [K02032]
LHU95_05535: dipeptide ABC transporter ATP-binding protein [K02032]
LHU95_06560: ATP-binding cassette domain-containing protein [K02032]
LHU95_10040: ATP-binding cassette domain-containing protein [K02032]
LHU95_15135: ATP-binding cassette domain-containing protein [K02032]
LHU95_19565: ATP-binding cassette domain-containing protein [K02032]
LHU95_21525: ATP-binding cassette domain-containing protein [K02032]
yidC (LHU95_11575): membrane protein insertase YidC [K03217]
secD (LHU95_12280): protein translocase subunit SecD [K12257]
secE (LHU95_17915): preprotein translocase subunit SecE [K03073]
secG (LHU95_11810): preprotein translocase subunit SecG [K03075]
secY (LHU95_17725): preprotein translocase subunit SecY [K03076]
yajC (LHU95_10430): preprotein translocase subunit YajC [K03210]
secA (LHU95_02475): preprotein translocase subunit SecA [K03070; EC 7.4.2.8]
LHU95_03830: hypothetical protein [K03070; EC 7.4.2.8]
ftsY (LHU95_01045): signal recognition particle-docking protein FtsY [K03110]
secB (LHU95_01505): protein-export chaperone SecB [K03071]
ffh (LHU95_15085): signal recognition particle protein [K03106; EC 3.6.5.4]

Name of this pathway: Quorum sensing - Sediminicoccus rosea
KEGG pathway srf02024
Class: Cellular Processes > Cellular community - prokaryotes
